Fatty acids biosynthesis in Methanimicrococcus sp. Es2

Genome GCF_032594435.1 (Euryarchaeota); 2 of 15 orthologous groups present.

- FabG, 3-oxoacyl-[acyl-carrier-protein] reductase (COG1028; EC 1.1.1.100): MmiEs2_RS05020 (WP_316558790.1, 256 aa), MmiEs2_RS05485 (WP_316558873.1, 250 aa), MmiEs2_RS05490 (WP_316558874.1, 254 aa)
  a (3R)-hydroxyacyl-[ACP] + NADP(+) = a 3-oxoacyl-[ACP] + NADPH + H(+)
- PaaJ, Acetyl-CoA acetyltransferase (COG0183; EC 2.3.1.9): MmiEs2_RS05920 (WP_316558956.1, 390 aa)
  2 acetyl-CoA = acetoacetyl-CoA + CoA
Not found in this genome: AccA (COG0825), AccB (COG0511), AccC (COG0439), AccD (COG0777), FabD (COG0331), FabH (COG0332), FabA (COG0764), FabI (COG0623), FabB (COG0304), FadB (COG1250), CaiD (COG1024), CaiA (COG1960), AcpP (COG0236)
